Citric acid cycle in Aerococcus christensenii CCUG28831
Subsystem of AGORA2 Aerococcus christensenii CCUG28831, a genome-scale metabolic model of Aerococcus christensenii CCUG28831, version 2.01. It holds 6 reactions and 4 genes.

reaction | equation | compartment | EC | gene rule | PMID
FRD2: fumarate reductase | Fumarate + Menaquinol 8 -> Menaquinone 8 + Succinate | cytosol | 1.3.99.1 | (AWM71_RS07330 or AWM71_RS02990 or AWM71_RS02700) and unknown genes | -
SUCD1: succinate dehydrogenase | Flavin adenine dinucleotide oxidized + Succinate <-> Flavin adenine dinucleotide reduced + Fumarate | cytosol | 1.3.5.2 | AWM71_RS02700 or AWM71_RS02990 or AWM71_RS07330 | -
FRD3: fumarate reductase | 2-Demethylmenaquinol 8 + Fumarate -> 2-Demethylmenaquinone 8 + Succinate | cytosol | 1.3.99.1 | unknown genes and (AWM71_RS02700 or AWM71_RS07330 or AWM71_RS02990) and unknown genes | -
SUCDi: succinate dehydrogenase (irreversible) | Ubiquinone-8 + Succinate -> Fumarate + Ubiquinol-8 | cytosol | 1.3.5.2 | unknown genes and (AWM71_RS02990 or AWM71_RS07330 or AWM71_RS02700) | -
FRD7: fumarate reductase | Fumarate + Ubiquinol-8 -> Ubiquinone-8 + Succinate | cytosol | 1.3.99.1 | - | -
FUM: Fumarase | Fumarate + Water <-> L-malate | cytosol | 4.2.1.2 | AWM71_RS03000 | -